(R)-pantothenate biosynthesis in Naganishia liquefaciens

Class: Cofactor biosynthesis. Proteins placed by automatic annotation (unreviewed entries).

Sub-pathway: (R)-pantoate from 3-methyl-2-oxobutanoate
Step 1 of 2: 3-methyl-2-oxobutanoate hydroxymethyltransferase (EC 2.1.2.11). Genes: NliqN6_4218 (A0A8H3TVQ5)
  (6R)-5,10-methylene-5,6,7,8-tetrahydrofolate + 3-methyl-2-oxobutanoate + H2O = 2-dehydropantoate + (6S)-5,6,7,8-tetrahydrofolate [RHEA:11824]

Sub-pathway: (R)-pantothenate from (R)-pantoate and beta-alanine
Step 1 of 1: pantoate--beta-alanine ligase (AMP-forming) (EC 6.3.2.1). Genes: NliqN6_0878 (A0A8H3YE72)
  (R)-pantoate + beta-alanine + ATP = (R)-pantothenate + AMP + diphosphate + H(+) [RHEA:10912]
